Phosphatidylserine biosynthesis in Panagrellus redivivus

Class: Phospholipid metabolism. Proteins placed by automatic annotation (unreviewed entries).

Member: L-serine-phosphatidylethanolamine phosphatidyltransferase (EC 2.7.8.29). Genes: A0A7E4W0S0
  a 1,2-diacyl-sn-glycero-3-phosphoethanolamine + L-serine = a 1,2-diacyl-sn-glycero-3-phospho-L-serine + ethanolamine [RHEA:27606]
